RNA degradation - Weissella ceti WS74
KEGG pathway wct03018
Organism: Weissella ceti WS74 (Prokaryotes > Bacteria > Bacilli > Weissella)
Genes are placed on KEGG's reference pathway by orthology. The organism may not use every step.
Class: Genetic Information Processing > Folding, sorting and degradation

[Genes]
  WS74_0197: Enolase [K01689; EC 4.2.1.11]
  WS74_0199: Ribonuclease R [K12573; EC 3.1.13.1]
  WS74_0062: DEAD-box ATP-dependent RNA helicase CshA [K05592; EC 5.6.2.7]
  WS74_0727: ATP-dependent DNA helicase, RecQ family [K03654; EC 5.6.2.4]
  WS74_0138: Ribonuclease Y [K18682; EC 3.1.-.-]
  WS74_0476: Ribonuclease J1 [K12574; EC 3.1.-.-]
  WS74_0415: RnjB protein [K12574; EC 3.1.-.-]
  WS74_0773: Chaperone protein DnaK [K04043]
  WS74_0993: 60 kDa chaperonin [K04077; EC 5.6.1.7]
